Homologous recombination - Paraoerskovia sediminicola
KEGG pathway psek03440
Organism: Paraoerskovia sediminicola (Prokaryotes > Bacteria > Actinomycetota > Paraoerskovia)
Genes are placed on KEGG's reference pathway by orthology. The organism may not use every step.
Class: Genetic Information Processing > Replication and repair

Homologous recombination (HR) is essential for the accurate repair of DNA double-strand breaks (DSBs), potentially lethal lesions. HR takes place in the late S-G2 phase of the cell cycle and involves the generation of a single-stranded region of DNA, followed by strand invasion, formation of a Holliday junction, DNA synthesis using the intact strand as a template, branch migration and resolution. It is investigated that RecA/Rad51 family proteins play a central role. The breast cancer susceptibility protein Brca2 and the RecQ helicase BLM (Bloom syndrome mutated) are tumor suppressors that maintain genome integrity, at least in part, through HR.

## Genes
  GCM125_00550: hypothetical protein [K03111]
  ssb (GCM125_13250): single-stranded DNA-binding protein [K03111]
  recF (GCM125_13690): DNA replication and repair protein RecF [K03629]
  recO (GCM125_25220): DNA repair protein RecO [K03584]
  recR (GCM125_18240): recombination protein RecR [K06187]
  recA (GCM125_31810): protein RecA [K03553]
  polA (GCM125_28450): DNA polymerase [K02335; EC 2.7.7.7]
  GCM125_27750: hypothetical protein [K03550]
  ruvB (GCM125_27780): Holliday junction ATP-dependent DNA helicase RuvB [K03551; EC 5.6.2.4]
  ruvC (GCM125_27740): crossover junction endodeoxyribonuclease RuvC [K01159; EC 3.1.21.10]
  GCM125_24030: hypothetical protein [K03655; EC 5.6.2.4]
  GCM125_31250: DNA-directed DNA polymerase [K02337; EC 2.7.7.7]
  GCM125_13670: DNA polymerase III subunit beta [K02338; EC 2.7.7.7]
  GCM125_18230: hypothetical protein [K02343; EC 2.7.7.7]
  GCM125_24870: DNA-binding protein [K02340; EC 2.7.7.7]
  GCM125_07410: DNA polymerase III subunit delta [K02341; EC 2.7.7.7]
  GCM125_04400: DNA polymerase III subunit epsilon [K02342; EC 2.7.7.7]
  GCM125_26280: hypothetical protein [K02342; EC 2.7.7.7]
  GCM125_26290: hypothetical protein [K02342; EC 2.7.7.7]
  priA (GCM125_29590): putative primosomal protein N' [K04066; EC 5.6.2.4]
